Organism: Eggerthella lenta DSM 2243. Proteins placed by automatic annotation (unreviewed entries).

Sub-pathway: L-methionine from S-methyl-5-thio-alpha-D-ribose 1-phosphate
Step 1 of 6: S-methyl-5-thioribose-1-phosphate isomerase (EC 5.3.1.23). Genes: mtnA (Elen_1400, C8WGX8)
  5-(methylsulfanyl)-alpha-D-ribose 1-phosphate = 5-(methylsulfanyl)-D-ribulose 1-phosphate [RHEA:19989]

Pathway: L-methionine biosynthesis via salvage pathway (amino-acid biosynthesis) in Eggerthella lenta DSM 2243.
